Organism: Urocolius indicus. Proteins placed by automatic annotation (unreviewed entries).

Other members. Genes: Pisd (UROIND_R00325, A0A852KYM7), Pcyt2 (UROIND_R07422, A0A852L1T3)

Pathway: phosphatidylethanolamine biosynthesis (phospholipid metabolism) in Urocolius indicus.
